Pentose and glucuronate interconversions - Nodularia spumigena
KEGG pathway nsp00040
Organism: Nodularia spumigena (Prokaryotes > Bacteria > Cyanobacteriota > Nodularia)
Projected from a reference pathway through KEGG orthologs, so not all of it need apply to this organism.
Class: Metabolism > Carbohydrate metabolism

Reactions
  UDP-glucose <=> UDP-glucuronate. UDP-glucose + H2O + 2 NAD+ <=> UDP-glucuronate + 2 NADH + 2 H+ (R00286, EC 1.1.1.22). Catalysed by UDPglucose 6-dehydrogenase: tuaD (BMF81_01253).
  Xylitol <=> D-Xylulose. Xylitol + NAD+ <=> D-Xylulose + NADH + H+ (R01896, EC 1.1.1.14). Catalysed by L-iditol 2-dehydrogenase: gutB (BMF81_02162).
  D-Ribulose 5-phosphate <=> D-Xylulose 5-phosphate (R01529, EC 5.1.3.1). Catalysed by ribulose-phosphate 3-epimerase: rpe (BMF81_00121).
  D-Ribulose <=> D-Ribulose 5-phosphate. ATP + D-Ribulose <=> ADP + D-Ribulose 5-phosphate (R01526, EC 2.7.1.47). Catalysed by D-ribulokinase: xylB (BMF81_00237).

Compounds on the reference map, across all species
Pyruvate; 2-Oxoglutarate; UDP-glucose; D-Glucose 1-phosphate; Glycerone phosphate; Glycerol; UDP-glucuronate; D-Xylose; D-Glucuronate; D-Ribulose 5-phosphate; 2-Dehydro-3-deoxy-D-gluconate; D-Arabinose; D-Xylulose 5-phosphate; L-Arabinose; Glycolaldehyde; D-Ribulose; D-Xylulose; L-Xylulose; D-Galacturonate; Xylitol; 2,5-Dioxopentanoate; Pectate; Ribitol; D-Lyxose; D-Xylonate; L-Ribulose; D-Mannonate; L-Arabitol; D-Tagaturonate; 3-Dehydro-L-gulonate; Pectin; CDP-ribitol; L-Gulonate; D-Altronate; D-Fructuronate; D-Ribitol 5-phosphate; L-Ribulose 5-phosphate; L-Lyxose; D-Arabitol; D-Xylonolactone; Digalacturonate; L-Glyceraldehyde; D-Xylono-1,4-lactone; beta-D-Glucuronoside; L-Xylulose 5-phosphate; 2-Dehydro-3-deoxy-D-xylonate; 5-Dehydro-4-deoxy-D-glucuronate; (4S)-4,6-Dihydroxy-2,5-dioxohexanoate; (4R,5S)-4,5,6-Trihydroxy-2,3-dioxohexanoate; D-Glucuronate 1-phosphate; L-Xylonate; L-Lyxonate; 4-(4-Deoxy-alpha-D-gluc-4-enuronosyl)-D-galacturonate; L-Xylulose 1-phosphate; 3-Dehydro-L-gulonate 6-phosphate; L-Galactonate; 2-Dehydro-3-deoxy-L-galactonate; D-Ribulose 1-phosphate; 4-Deoxy-L-threo-hex-4-enopyranuronate

Related pathways
  Glycolysis / Gluconeogenesis; Citrate cycle (TCA cycle); Pentose phosphate pathway; Galactose metabolism; Amino sugar and nucleotide sugar metabolism; Glycerolipid metabolism; Riboflavin metabolism
